Organism: Schrenkiella parvula
Source: MapMan bin assignment (PLAZA 5.0)

Genes assigned to this bin (1):
- Sp7g28720

MapMan bin: Protein translocation > nucleus > nucleocytoplasmic transport > nuclear pore complex (NPC) > outer ring > scaffold nucleoporin (NUP43)
Identifier: 23.5.1.1.1.6
Parent bin: Protein translocation > nucleus > nucleocytoplasmic transport > nuclear pore complex (NPC) > outer ring
